Pentose phosphate pathway in Kangiella koreensis DSM 16069
Subsystem of EMBL GEMs Kangiella koreensis DSM 16069, a genome-scale metabolic model of Kangiella koreensis DSM 16069. It holds 5 reactions and 4 genes.
The model file names no subsystems; reactions are grouped by the subsystem or pathway that their identifiers have in BiGG, VMH, KEGG or MetaCyc, so a group may be only a fragment of its pathway.

1. Ribose-5-phosphate isomerase, EC 5.3.1.6
   Alpha-D-Ribose 5-phosphate <=> D-Ribulose 5-phosphate  (cytosol)
   Genes: WP_015781487.1

2. Ribulose 5-phosphate 3-epimerase, EC 5.1.3.1
   D-Ribulose 5-phosphate <=> D-Xylulose 5-phosphate  (cytosol)
   Genes: WP_012800087.1

3. Transketolase, EC 2.2.1.1
   Alpha-D-Ribose 5-phosphate + D-Xylulose 5-phosphate <=> Glyceraldehyde 3-phosphate + Sedoheptulose 7-phosphate  (cytosol)
   Genes: WP_015781497.1

4. Transaldolase, EC 2.2.1.2
   Glyceraldehyde 3-phosphate + Sedoheptulose 7-phosphate <=> D-Erythrose 4-phosphate + D-Fructose 6-phosphate  (cytosol)
   Genes: WP_015781576.1

5. Transketolase, EC 2.2.1.1
   D-Erythrose 4-phosphate + D-Xylulose 5-phosphate <=> D-Fructose 6-phosphate + Glyceraldehyde 3-phosphate  (cytosol)
   Genes: WP_015781497.1

Genes: WP_012800087.1, WP_015781487.1, WP_015781576.1, WP_015781497.1